Clusters of the STRING functional association network
Organism: Fusarium kuroshium

Microtubule-based process, and NB-ARC: CDV36_015233 (Kinesin-like protein); CDV36_014762 (Uncharacterized protein); CDV36_014641 (Protein kinase domain-containing protein); CDV36_014589 (Tubulin beta chain); CDV36_014318 (Zn(2)-C6 fungal-type domain-containing protein); CDV36_014151 (PH domain-containing protein); CDV36_013510 (Kinesin motor domain-containing protein); CDV36_013236 (Tubulin beta chain); CDV36_013101 (Uncharacterized protein); CDV36_012556 (Protein kinase domain-containing protein); CDV36_011978 (NB-ARC domain-containing protein); CDV36_010841 (Kinesin motor domain-containing protein); CDV36_010264 (Protein STU1); CDV36_009950 (Tubulin beta chain); CDV36_009738 (Uncharacterized protein); CDV36_009547 (NB-ARC domain-containing protein); CDV36_009346 (Kinesin-like protein); CDV36_009085 (Protein kinase domain-containing protein); CDV36_008912 (Kinesin-like protein); CDV36_009163 (CAP-Gly domain-containing protein); CDV36_008253 (Uncharacterized protein); CDV36_007136 (Tubulin-specific chaperone A); CDV36_006975 (Uncharacterized protein); CDV36_006607 (Protein kinase domain-containing protein); CDV36_006411 (Kinesin motor domain-containing protein); CDV36_006410 (Kinesin motor domain-containing protein); CDV36_004906 (Uncharacterized protein); CDV36_004891 (Uncharacterized protein); CDV36_004688 (Uncharacterized protein); CDV36_004935 (Tubulin beta chain); CDV36_004493 (NB-ARC domain-containing protein); CDV36_004822 (Tubulin alpha chain); CDV36_004531 (Kinesin motor domain-containing protein); CDV36_004099 (Protein kinase domain-containing protein); CDV36_003651 (Uncharacterized protein); CDV36_003040 (Uncharacterized protein); CDV36_002433 (Cupin type-1 domain-containing protein); CDV36_002439 (Kinesin-like protein); CDV36_002311 (Uncharacterized protein); CDV36_001537 (Kinesin motor domain-containing protein); CDV36_001306 (Uncharacterized protein); CDV36_000791 (Tubulin alpha chain); CDV36_000436 (Kinesin motor domain-containing protein)
Mixed, incl. Kinesin motor domain, and Tubulin: CDV36_015233 (Kinesin-like protein); CDV36_014762 (Uncharacterized protein); CDV36_014589 (Tubulin beta chain); CDV36_014151 (PH domain-containing protein); CDV36_013510 (Kinesin motor domain-containing protein); CDV36_013236 (Tubulin beta chain); CDV36_013101 (Uncharacterized protein); CDV36_012556 (Protein kinase domain-containing protein); CDV36_010841 (Kinesin motor domain-containing protein); CDV36_010264 (Protein STU1); CDV36_009950 (Tubulin beta chain); CDV36_009738 (Uncharacterized protein); CDV36_009346 (Kinesin-like protein); CDV36_009085 (Protein kinase domain-containing protein); CDV36_008912 (Kinesin-like protein); CDV36_009163 (CAP-Gly domain-containing protein); CDV36_008253 (Uncharacterized protein); CDV36_007136 (Tubulin-specific chaperone A); CDV36_006975 (Uncharacterized protein); CDV36_006607 (Protein kinase domain-containing protein); CDV36_006411 (Kinesin motor domain-containing protein); CDV36_006410 (Kinesin motor domain-containing protein); CDV36_004906 (Uncharacterized protein); CDV36_004688 (Uncharacterized protein); CDV36_004935 (Tubulin beta chain); CDV36_004822 (Tubulin alpha chain); CDV36_004531 (Kinesin motor domain-containing protein); CDV36_002439 (Kinesin-like protein); CDV36_001537 (Kinesin motor domain-containing protein); CDV36_001306 (Uncharacterized protein); CDV36_000791 (Tubulin alpha chain); CDV36_000436 (Kinesin motor domain-containing protein)
Kinesin motor domain: CDV36_015233 (Kinesin-like protein); CDV36_013510 (Kinesin motor domain-containing protein); CDV36_010841 (Kinesin motor domain-containing protein); CDV36_009738 (Uncharacterized protein); CDV36_009346 (Kinesin-like protein); CDV36_009085 (Protein kinase domain-containing protein); CDV36_008912 (Kinesin-like protein); CDV36_006411 (Kinesin motor domain-containing protein); CDV36_006410 (Kinesin motor domain-containing protein); CDV36_004531 (Kinesin motor domain-containing protein); CDV36_001537 (Kinesin motor domain-containing protein); CDV36_000436 (Kinesin motor domain-containing protein)
Kinesin motor domain, conserved site: CDV36_013510 (Kinesin motor domain-containing protein); CDV36_010841 (Kinesin motor domain-containing protein); CDV36_009738 (Uncharacterized protein); CDV36_009346 (Kinesin-like protein); CDV36_004531 (Kinesin motor domain-containing protein)
Tubulin, and EML4 and NUDC in mitotic spindle formation: CDV36_014762 (Uncharacterized protein); CDV36_013236 (Tubulin beta chain); CDV36_013101 (Uncharacterized protein); CDV36_012556 (Protein kinase domain-containing protein); CDV36_009950 (Tubulin beta chain); CDV36_009163 (CAP-Gly domain-containing protein); CDV36_008253 (Uncharacterized protein); CDV36_007136 (Tubulin-specific chaperone A); CDV36_004906 (Uncharacterized protein); CDV36_004688 (Uncharacterized protein); CDV36_004935 (Tubulin beta chain); CDV36_004822 (Tubulin alpha chain); CDV36_000791 (Tubulin alpha chain)
Tubulin, and Forkhead associated domain: CDV36_014762 (Uncharacterized protein); CDV36_013236 (Tubulin beta chain); CDV36_012556 (Protein kinase domain-containing protein); CDV36_009950 (Tubulin beta chain); CDV36_004935 (Tubulin beta chain); CDV36_004822 (Tubulin alpha chain); CDV36_000791 (Tubulin alpha chain)
Mixed, incl. Chromosome passenger complex, and Germin: CDV36_014641 (Protein kinase domain-containing protein); CDV36_014318 (Zn(2)-C6 fungal-type domain-containing protein); CDV36_009547 (NB-ARC domain-containing protein); CDV36_004099 (Protein kinase domain-containing protein); CDV36_003040 (Uncharacterized protein); CDV36_002433 (Cupin type-1 domain-containing protein); CDV36_002311 (Uncharacterized protein)
Condensed chromosome, centromeric region, and NB-ARC domain: CDV36_015721 (Putative kinetochore protein NDC80); CDV36_015188 (Zn(2)-C6 fungal-type domain-containing protein); CDV36_014971 (Serine/threonine-protein kinase ark1); CDV36_014624 (Zn(2)-C6 fungal-type domain-containing protein); CDV36_014550 (Uncharacterized protein); CDV36_012934 (Uncharacterized protein); CDV36_012925 (Uncharacterized protein); CDV36_010533 (Uncharacterized protein); CDV36_008428 (Putative kinetochore protein SPC25); CDV36_008409 (Uncharacterized protein); CDV36_008280 (Uncharacterized protein); CDV36_007859 (Uncharacterized protein); CDV36_007410 (Spc7 domain-containing protein); CDV36_007094 (Uncharacterized protein); CDV36_006392 (NB-ARC domain-containing protein); CDV36_005965 (Uncharacterized protein); CDV36_005159 (Protein kinase domain-containing protein); CDV36_004762 (Fungal_trans domain-containing protein); CDV36_004091 (Uncharacterized protein); CDV36_003937 (Uncharacterized protein); CDV36_002924 (Putative kinetochore protein SPC24); CDV36_002459 (INCENP_ARK-bind domain-containing protein); CDV36_001623 (Putative kinetochore protein NUF2); CDV36_000699 (Uncharacterized protein)
Mixed, incl. NMS complex, and Centromeric DNA binding: CDV36_015721 (Putative kinetochore protein NDC80); CDV36_015188 (Zn(2)-C6 fungal-type domain-containing protein); CDV36_014971 (Serine/threonine-protein kinase ark1); CDV36_014624 (Zn(2)-C6 fungal-type domain-containing protein); CDV36_014550 (Uncharacterized protein); CDV36_012934 (Uncharacterized protein); CDV36_010533 (Uncharacterized protein); CDV36_008428 (Putative kinetochore protein SPC25); CDV36_007859 (Uncharacterized protein); CDV36_007410 (Spc7 domain-containing protein); CDV36_007094 (Uncharacterized protein); CDV36_006392 (NB-ARC domain-containing protein); CDV36_005965 (Uncharacterized protein); CDV36_005159 (Protein kinase domain-containing protein); CDV36_002924 (Putative kinetochore protein SPC24); CDV36_002459 (INCENP_ARK-bind domain-containing protein); CDV36_001623 (Putative kinetochore protein NUF2); CDV36_000699 (Uncharacterized protein)
Ndc80 complex, and Protein localization to kinetochore: CDV36_015721 (Putative kinetochore protein NDC80); CDV36_008428 (Putative kinetochore protein SPC25); CDV36_005159 (Protein kinase domain-containing protein); CDV36_002924 (Putative kinetochore protein SPC24); CDV36_001623 (Putative kinetochore protein NUF2)
Centromeric DNA binding, and Chromosome passenger complex: CDV36_014971 (Serine/threonine-protein kinase ark1); CDV36_010533 (Uncharacterized protein); CDV36_007859 (Uncharacterized protein); CDV36_005965 (Uncharacterized protein); CDV36_002459 (INCENP_ARK-bind domain-containing protein)
Mixed, incl. G alpha (12/13) signalling events, and RHOF GTPase cycle: CDV36_016169 (Uncharacterized protein); CDV36_015935 (Uncharacterized protein); CDV36_015672 (GTP-binding protein rho2); CDV36_015432 (Uncharacterized protein); CDV36_015171 (Pkinase_Tyr domain-containing protein); CDV36_015080 (Uncharacterized protein); CDV36_014953 (DH domain-containing protein); CDV36_014969 (Non-specific serine/threonine protein kinase); CDV36_014553 (Uncharacterized protein); CDV36_014376 (Uncharacterized protein); CDV36_013400 (Uncharacterized protein); CDV36_012778 (LIM zinc-binding domain-containing protein); CDV36_012672 (DH domain-containing protein); CDV36_012104 (Uncharacterized protein); CDV36_011829 (Uncharacterized protein); CDV36_011764 (Uncharacterized protein); CDV36_011566 (Uncharacterized protein); CDV36_011284 (Uncharacterized protein); CDV36_011171 (Uncharacterized protein); CDV36_010862 (Helo_like_N domain-containing protein); CDV36_010803 (Uncharacterized protein); CDV36_010579 (Rho-related protein rac1A); CDV36_010265 (Uncharacterized protein); CDV36_010582 (Uncharacterized protein); CDV36_009570 (DH domain-containing protein); CDV36_009382 (DUF1708 domain-containing protein); CDV36_009207 (GTP-binding protein rhoC); CDV36_008494 (Uncharacterized protein); CDV36_008333 (Uncharacterized protein); CDV36_008334 (Uncharacterized protein); CDV36_008077 (Ras-GAP domain-containing protein); CDV36_007571 (Cell division control protein 42); CDV36_007505 (WSC domain-containing protein); CDV36_007555 (Uncharacterized protein); CDV36_006663 (Helo_like_N domain-containing protein); CDV36_006473 (Uncharacterized protein); CDV36_006282 (Uncharacterized protein); CDV36_006172 (ELMO domain-containing protein); CDV36_005510 (Non-specific serine/threonine protein kinase); CDV36_005375 (Uncharacterized protein); CDV36_005389 (Uncharacterized protein); CDV36_005054 (Uncharacterized protein); CDV36_004483 (Uncharacterized protein); CDV36_004536 (Uncharacterized protein); CDV36_003682 (Uncharacterized protein); CDV36_003384 (Uncharacterized protein); CDV36_003151 (Uncharacterized protein); CDV36_002009 (GTP-binding protein rhoA); CDV36_001463 (Uncharacterized protein); CDV36_001617 (Uncharacterized protein); CDV36_000786 (Uncharacterized protein); CDV36_000353 (Uncharacterized protein); CDV36_000383 (Trihydrophobin)
Mixed, incl. CDC42 GTPase cycle, and Small GTPase Rho: CDV36_016169 (Uncharacterized protein); CDV36_015935 (Uncharacterized protein); CDV36_015432 (Uncharacterized protein); CDV36_015080 (Uncharacterized protein); CDV36_014953 (DH domain-containing protein); CDV36_014969 (Non-specific serine/threonine protein kinase); CDV36_014553 (Uncharacterized protein); CDV36_014376 (Uncharacterized protein); CDV36_012778 (LIM zinc-binding domain-containing protein); CDV36_012672 (DH domain-containing protein); CDV36_012104 (Uncharacterized protein); CDV36_011829 (Uncharacterized protein); CDV36_011764 (Uncharacterized protein); CDV36_011566 (Uncharacterized protein); CDV36_011284 (Uncharacterized protein); CDV36_010579 (Rho-related protein rac1A); CDV36_010265 (Uncharacterized protein); CDV36_009570 (DH domain-containing protein); CDV36_009382 (DUF1708 domain-containing protein); CDV36_009207 (GTP-binding protein rhoC); CDV36_008077 (Ras-GAP domain-containing protein); CDV36_007571 (Cell division control protein 42); CDV36_006663 (Helo_like_N domain-containing protein); CDV36_006473 (Uncharacterized protein); CDV36_005510 (Non-specific serine/threonine protein kinase); CDV36_004483 (Uncharacterized protein); CDV36_003682 (Uncharacterized protein); CDV36_003384 (Uncharacterized protein); CDV36_002009 (GTP-binding protein rhoA); CDV36_001463 (Uncharacterized protein); CDV36_001617 (Uncharacterized protein); CDV36_000383 (Trihydrophobin)
CDC42 GTPase cycle, and Small GTPase Rho: CDV36_016169 (Uncharacterized protein); CDV36_015935 (Uncharacterized protein); CDV36_015432 (Uncharacterized protein); CDV36_015080 (Uncharacterized protein); CDV36_014953 (DH domain-containing protein); CDV36_014969 (Non-specific serine/threonine protein kinase); CDV36_014553 (Uncharacterized protein); CDV36_014376 (Uncharacterized protein); CDV36_012778 (LIM zinc-binding domain-containing protein); CDV36_012672 (DH domain-containing protein); CDV36_011829 (Uncharacterized protein); CDV36_011764 (Uncharacterized protein); CDV36_011566 (Uncharacterized protein); CDV36_010579 (Rho-related protein rac1A); CDV36_010265 (Uncharacterized protein); CDV36_009382 (DUF1708 domain-containing protein); CDV36_009207 (GTP-binding protein rhoC); CDV36_008077 (Ras-GAP domain-containing protein); CDV36_007571 (Cell division control protein 42); CDV36_006663 (Helo_like_N domain-containing protein); CDV36_006473 (Uncharacterized protein); CDV36_005510 (Non-specific serine/threonine protein kinase); CDV36_004483 (Uncharacterized protein); CDV36_003682 (Uncharacterized protein); CDV36_003384 (Uncharacterized protein); CDV36_002009 (GTP-binding protein rhoA); CDV36_001617 (Uncharacterized protein)
Mixed, incl. Small GTPase Rho, and LIM domain: CDV36_015432 (Uncharacterized protein); CDV36_015080 (Uncharacterized protein); CDV36_014953 (DH domain-containing protein); CDV36_014969 (Non-specific serine/threonine protein kinase); CDV36_014553 (Uncharacterized protein); CDV36_012778 (LIM zinc-binding domain-containing protein); CDV36_012672 (DH domain-containing protein); CDV36_011829 (Uncharacterized protein); CDV36_011764 (Uncharacterized protein); CDV36_011566 (Uncharacterized protein); CDV36_010579 (Rho-related protein rac1A); CDV36_010265 (Uncharacterized protein); CDV36_009207 (GTP-binding protein rhoC); CDV36_008077 (Ras-GAP domain-containing protein); CDV36_007571 (Cell division control protein 42); CDV36_006663 (Helo_like_N domain-containing protein); CDV36_006473 (Uncharacterized protein); CDV36_005510 (Non-specific serine/threonine protein kinase); CDV36_003682 (Uncharacterized protein); CDV36_003384 (Uncharacterized protein); CDV36_002009 (GTP-binding protein rhoA); CDV36_001617 (Uncharacterized protein)
Mixed, incl. Small GTPase Rho, and LIM domain: CDV36_015432 (Uncharacterized protein); CDV36_015080 (Uncharacterized protein); CDV36_014953 (DH domain-containing protein); CDV36_014969 (Non-specific serine/threonine protein kinase); CDV36_012778 (LIM zinc-binding domain-containing protein); CDV36_011829 (Uncharacterized protein); CDV36_011764 (Uncharacterized protein); CDV36_011566 (Uncharacterized protein); CDV36_010579 (Rho-related protein rac1A); CDV36_010265 (Uncharacterized protein); CDV36_009207 (GTP-binding protein rhoC); CDV36_008077 (Ras-GAP domain-containing protein); CDV36_007571 (Cell division control protein 42); CDV36_005510 (Non-specific serine/threonine protein kinase); CDV36_003682 (Uncharacterized protein); CDV36_003384 (Uncharacterized protein); CDV36_002009 (GTP-binding protein rhoA)
CD28 dependent Vav1 pathway, and Zinc-binding domain present in Lin-11, Isl-1, Mec-3.: CDV36_015432 (Uncharacterized protein); CDV36_015080 (Uncharacterized protein); CDV36_014953 (DH domain-containing protein); CDV36_014969 (Non-specific serine/threonine protein kinase); CDV36_012778 (LIM zinc-binding domain-containing protein); CDV36_010579 (Rho-related protein rac1A); CDV36_010265 (Uncharacterized protein); CDV36_008077 (Ras-GAP domain-containing protein); CDV36_007571 (Cell division control protein 42); CDV36_005510 (Non-specific serine/threonine protein kinase)
CD28 dependent Vav1 pathway, and Zinc-binding domain present in Lin-11, Isl-1, Mec-3.: CDV36_015432 (Uncharacterized protein); CDV36_014969 (Non-specific serine/threonine protein kinase); CDV36_012778 (LIM zinc-binding domain-containing protein); CDV36_010579 (Rho-related protein rac1A); CDV36_010265 (Uncharacterized protein)
Small GTPase Rho, and Pleckstrin homology domain 5: CDV36_011829 (Uncharacterized protein); CDV36_011764 (Uncharacterized protein); CDV36_009207 (GTP-binding protein rhoC); CDV36_003384 (Uncharacterized protein); CDV36_002009 (GTP-binding protein rhoA)
NRAGE signals death through JNK, and RND2 GTPase cycle: CDV36_015672 (GTP-binding protein rho2); CDV36_015171 (Pkinase_Tyr domain-containing protein); CDV36_013400 (Uncharacterized protein); CDV36_010862 (Helo_like_N domain-containing protein); CDV36_010803 (Uncharacterized protein); CDV36_010582 (Uncharacterized protein); CDV36_008494 (Uncharacterized protein); CDV36_008333 (Uncharacterized protein); CDV36_008334 (Uncharacterized protein); CDV36_007505 (WSC domain-containing protein); CDV36_007555 (Uncharacterized protein); CDV36_005375 (Uncharacterized protein); CDV36_005054 (Uncharacterized protein); CDV36_004536 (Uncharacterized protein); CDV36_003151 (Uncharacterized protein); CDV36_000786 (Uncharacterized protein); CDV36_000353 (Uncharacterized protein)
RAC1 GTPase cycle, and Ras family: CDV36_015672 (GTP-binding protein rho2); CDV36_015171 (Pkinase_Tyr domain-containing protein); CDV36_013400 (Uncharacterized protein); CDV36_008494 (Uncharacterized protein); CDV36_005054 (Uncharacterized protein); CDV36_004536 (Uncharacterized protein)
Mixed, incl. Chitin synthase export chaperone, and Ras of Complex, Roc, domain of DAPkinase: CDV36_008333 (Uncharacterized protein); CDV36_007505 (WSC domain-containing protein); CDV36_007555 (Uncharacterized protein); CDV36_005375 (Uncharacterized protein); CDV36_003151 (Uncharacterized protein)
Mixed, incl. G alpha (i) signalling events, and Small GTPase, Ras-type: CDV36_015902 (Uncharacterized protein); CDV36_015703 (Uncharacterized protein); CDV36_015477 (Uncharacterized protein); CDV36_014452 (Protein ras-2); CDV36_014602 (Uncharacterized protein); CDV36_013888 (Guanine nucleotide-binding protein subunit gamma); CDV36_013818 (Uncharacterized protein); CDV36_012936 (Lysophospholipase NTE1); CDV36_012867 (Uncharacterized protein); CDV36_012158 (Uncharacterized protein); CDV36_012032 (RelA_SpoT domain-containing protein); CDV36_011821 (Uncharacterized protein); CDV36_011704 (cAMP-dependent protein kinase regulatory subunit); CDV36_010836 (Uncharacterized protein); CDV36_009855 (cAMP-dependent protein kinase type 1); CDV36_009483 (Guanine nucleotide-binding protein alpha-2 subunit); CDV36_009245 (Ras-GAP domain-containing protein); CDV36_008861 (Guanine nucleotide-binding protein subunit alpha); CDV36_007962 (Ras-like protein); CDV36_007992 (Guanine nucleotide-binding protein alpha-3 subunit); CDV36_007876 (Uncharacterized protein); CDV36_007847 (Uncharacterized protein); CDV36_007326 (Uncharacterized protein); CDV36_005954 (Uncharacterized protein); CDV36_005779 (Guanine nucleotide-binding protein subunit beta); CDV36_005187 (2-dehydropantoate 2-reductase); CDV36_003402 (Uncharacterized protein); CDV36_003421 (Adenylate cyclase); CDV36_002345 (Uncharacterized protein); CDV36_001900 (Uncharacterized protein); CDV36_001666 (C2 domain-containing protein); CDV36_001081 (Ras-GAP domain-containing protein); CDV36_000775 (Uncharacterized protein); CDV36_000588 (Uncharacterized protein)
Mixed, incl. cAMP-dependent protein kinase complex, and Small GTPase, Ras-type: CDV36_015902 (Uncharacterized protein); CDV36_015703 (Uncharacterized protein); CDV36_015477 (Uncharacterized protein); CDV36_014452 (Protein ras-2); CDV36_014602 (Uncharacterized protein); CDV36_013818 (Uncharacterized protein); CDV36_012936 (Lysophospholipase NTE1); CDV36_012867 (Uncharacterized protein); CDV36_012158 (Uncharacterized protein); CDV36_012032 (RelA_SpoT domain-containing protein); CDV36_011821 (Uncharacterized protein); CDV36_011704 (cAMP-dependent protein kinase regulatory subunit); CDV36_010836 (Uncharacterized protein); CDV36_009855 (cAMP-dependent protein kinase type 1); CDV36_009245 (Ras-GAP domain-containing protein); CDV36_007962 (Ras-like protein); CDV36_005187 (2-dehydropantoate 2-reductase); CDV36_003421 (Adenylate cyclase); CDV36_002345 (Uncharacterized protein); CDV36_001666 (C2 domain-containing protein); CDV36_001081 (Ras-GAP domain-containing protein); CDV36_000775 (Uncharacterized protein); CDV36_000588 (Uncharacterized protein)
Mixed, incl. cAMP-dependent protein kinase complex, and GDP binding: CDV36_015902 (Uncharacterized protein); CDV36_015703 (Uncharacterized protein); CDV36_015477 (Uncharacterized protein); CDV36_014452 (Protein ras-2); CDV36_014602 (Uncharacterized protein); CDV36_013818 (Uncharacterized protein); CDV36_012936 (Lysophospholipase NTE1); CDV36_012158 (Uncharacterized protein); CDV36_011821 (Uncharacterized protein); CDV36_011704 (cAMP-dependent protein kinase regulatory subunit); CDV36_009855 (cAMP-dependent protein kinase type 1); CDV36_007962 (Ras-like protein); CDV36_005187 (2-dehydropantoate 2-reductase); CDV36_003421 (Adenylate cyclase); CDV36_000775 (Uncharacterized protein); CDV36_000588 (Uncharacterized protein)
cAMP-dependent protein kinase complex, and cAMP metabolic process: CDV36_012936 (Lysophospholipase NTE1); CDV36_012158 (Uncharacterized protein); CDV36_011821 (Uncharacterized protein); CDV36_011704 (cAMP-dependent protein kinase regulatory subunit); CDV36_009855 (cAMP-dependent protein kinase type 1); CDV36_007962 (Ras-like protein); CDV36_005187 (2-dehydropantoate 2-reductase); CDV36_003421 (Adenylate cyclase)
GDP binding, and Ras-like guanine nucleotide exchange factor: CDV36_015902 (Uncharacterized protein); CDV36_015703 (Uncharacterized protein); CDV36_014452 (Protein ras-2); CDV36_013818 (Uncharacterized protein); CDV36_000775 (Uncharacterized protein)
Mixed, incl. Regulation of RAS by GAPs, and Ras GTPase-activating protein: CDV36_012867 (Uncharacterized protein); CDV36_012032 (RelA_SpoT domain-containing protein); CDV36_010836 (Uncharacterized protein); CDV36_009245 (Ras-GAP domain-containing protein); CDV36_002345 (Uncharacterized protein); CDV36_001666 (C2 domain-containing protein); CDV36_001081 (Ras-GAP domain-containing protein)
GTPase complex, and Toxin catabolic process: CDV36_013888 (Guanine nucleotide-binding protein subunit gamma); CDV36_009483 (Guanine nucleotide-binding protein alpha-2 subunit); CDV36_008861 (Guanine nucleotide-binding protein subunit alpha); CDV36_007992 (Guanine nucleotide-binding protein alpha-3 subunit); CDV36_007876 (Uncharacterized protein); CDV36_007847 (Uncharacterized protein); CDV36_007326 (Uncharacterized protein); CDV36_005954 (Uncharacterized protein); CDV36_005779 (Guanine nucleotide-binding protein subunit beta); CDV36_003402 (Uncharacterized protein); CDV36_001900 (Uncharacterized protein)
GTPase complex, and Toxin catabolic process: CDV36_013888 (Guanine nucleotide-binding protein subunit gamma); CDV36_009483 (Guanine nucleotide-binding protein alpha-2 subunit); CDV36_007876 (Uncharacterized protein); CDV36_005779 (Guanine nucleotide-binding protein subunit beta); CDV36_001900 (Uncharacterized protein)
RHO GTPases activate PAKs, and Protein serine kinase activity: CDV36_016024 (Uncharacterized protein); CDV36_012794 (Uncharacterized protein); CDV36_009671 (Uncharacterized protein); CDV36_003557 (Uncharacterized protein); CDV36_001025 (Uncharacterized protein)
Mixed, incl. IRE1-TRAF2-ASK1 complex, and Possible Fer4-like domain in RNase L inhibitor, RLI: CDV36_011777 (Uncharacterized protein); CDV36_011383 (BZIP domain-containing protein); CDV36_010446 (Uncharacterized protein); CDV36_010221 (Uncharacterized protein); CDV36_005951 (ANK_REP_REGION domain-containing protein); CDV36_005720 (Translation initiation factor RLI1)
Mixed, incl. Downstream TCR signaling, and Aconitase X swivel domain, putative: CDV36_016123 (ZZ-type domain-containing protein); CDV36_015921 (Non-specific serine/threonine protein kinase); CDV36_015926 (Protein kinase domain-containing protein); CDV36_015660 (Protein kinase domain-containing protein); CDV36_015593 (DUF521 domain-containing protein); CDV36_015355 (DUF126 domain-containing protein); CDV36_014869 (Peptidylprolyl isomerase); CDV36_014613 (Protein kinase domain-containing protein); CDV36_014085 (Uncharacterized protein); CDV36_012981 (Uncharacterized protein); CDV36_012179 (Uncharacterized protein); CDV36_011663 (Protein kinase domain-containing protein); CDV36_011441 (Uncharacterized protein); CDV36_011011 (Alternative oxidase); CDV36_009442 (Uncharacterized protein); CDV36_009234 (Protein kinase domain-containing protein); CDV36_009282 (Uncharacterized protein); CDV36_007718 (Uncharacterized protein); CDV36_006681 (DOMON domain-containing protein); CDV36_006950 (ANK_REP_REGION domain-containing protein); CDV36_006128 (Uncharacterized protein); CDV36_006017 (Protein kinase domain-containing protein); CDV36_003721 (Protein kinase domain-containing protein); CDV36_002997 (Protein kinase domain-containing protein); CDV36_002150 (Uncharacterized protein); CDV36_002265 (Uncharacterized protein); CDV36_001632 (Protein kinase C); CDV36_001024 (Protein kinase domain-containing protein); CDV36_001012 (Uncharacterized protein); CDV36_000470 (GOLD domain-containing protein); CDV36_000098 (Protein kinase domain-containing protein); CDV36_000099 (Uncharacterized protein)
